MapMan bin: Multi-process regulation > phosphatidylinositol and inositol phosphate system > degradation > SAC phosphoinositide phosphatase activities > SAC-group-II  phosphoinositide 3-/4-phosphatase
Species: Chlamydomonas reinhardtii
Database: MapMan bin assignment (PLAZA 5.0)
Identifier: 27.5.2.7.2
Parent bin: Multi-process regulation > phosphatidylinositol and inositol phosphate system > degradation > SAC phosphoinositide phosphatase activities

Genes assigned to this bin (1):
- CHLRE_09g388750v5 (uncharacterized protein)
